One subsystem of phaeogem Pelvetia canaliculata, a genome-scale metabolic model of Pelvetia canaliculata: 8 reactions and 17 genes.

- 1-(5-phospho-β-D-ribosyl)-ATP + diphosphate ⇌ ATP + 5-phospho-α-D-ribose 1-diphosphate in the cytosol. 1-(5-Phospho-D-ribosyl)-ATP:pyrophosphate phosphoribosyl-transferase, encoded by (P_canaliculata_contig1713_8681_1 and P_canaliculata_contig110773_1413_1) or (P_canaliculata_contig1713_8681_1) or (P_canaliculata_contig2710_12575_1).
- L-histidinol phosphate + 2-oxoglutarate ⇌ 3-(imidazol-4-yl)-2-oxopropyl phosphate + L-glutamate in the cytosol. 5-Amino-2-oxopentanoate:2-oxoglutarate aminotransferase, encoded by (P_canaliculata_contig6870_20318_1) or (P_canaliculata_contig7703_21356_1) or (P_canaliculata_contig144184_5660_1).
- L-histidinol phosphate + H2O → phosphate + histidinol in the cytosol. L-Histidinol-phosphate phosphohydrolase, encoded by (P_canaliculata_contig2710_12581_1) or (P_canaliculata_contig92474_23231_1).
- 1-(5-phospho-β-D-ribosyl)-ATP + H2O → 1-(5-phospho-β-D-ribosyl)-AMP + diphosphate + H+ in the cytosol. Phosphoribosyl-ATP pyrophosphohydrolase, encoded by (P_canaliculata_contig203_10180_1) or (P_canaliculata_contig125338_3316_1) or (P_canaliculata_contig146526_5897_1).
- 1-(5-phospho-β-D-ribosyl)-AMP + H2O → 1-(5-phospho-β-D-ribosyl)-5-[(5-phosphoribosylamino)methylideneamino]imidazole-4-carboxamide in the cytosol. 1-(5-phospho-D-ribosyl)-AMP 1,6-hydrolase, encoded by (P_canaliculata_contig203_10180_1) or (P_canaliculata_contig125338_3316_1) or (P_canaliculata_contig146526_5897_1).
- 1-(5-phospho-β-D-ribosyl)-5-[(5-phosphoribosylamino)methylideneamino]imidazole-4-carboxamide → phosphoribulosylformimino-AICAR-phosphate in the cytosol. N-(5'-Phospho-D-ribosylformimino)-5-amino-1-, encoded by (P_canaliculata_contig144184_5660_1) or (P_canaliculata_contig4305_16436_1) or (P_canaliculata_contig121423_2797_1) or (P_canaliculata_contig94143_23430_1).
- phosphoribulosylformimino-AICAR-phosphate + L-glutamine → H+ + L-glutamate + D-erythro-1-(imidazol-4-yl)-glycerol 3-phosphate + 5-amino-1-(5-phospho-D-ribosyl)imidazole-4-carboxamide in the cytosol. imidazoleglycerol-phosphate synthase, encoded by (P_canaliculata_contig4305_16436_1) or (P_canaliculata_contig1255_3336_1 and P_canaliculata_contig125338_3316_1 and P_canaliculata_contig146526_5897_1) or (P_canaliculata_contig125338_3316_1 and P_canaliculata_contig146526_5897_1).
- D-erythro-1-(imidazol-4-yl)-glycerol 3-phosphate → 3-(imidazol-4-yl)-2-oxopropyl phosphate + H2O in the cytosol. D-erythro-1-(Imidazol-4-yl)glycerol 3-phosphate hydro-lyase, encoded by (P_canaliculata_contig72_20747_1 and P_canaliculata_contig7878_21560_1) or (P_canaliculata_contig7878_21560_1) or (P_canaliculata_contig72_20747_1) or (P_canaliculata_contig92474_23231_1).

Genes: P_canaliculata_contig1713_8681_1, P_canaliculata_contig110773_1413_1, P_canaliculata_contig2710_12575_1, P_canaliculata_contig4305_16436_1, P_canaliculata_contig1255_3336_1, P_canaliculata_contig125338_3316_1, P_canaliculata_contig146526_5897_1, P_canaliculata_contig6870_20318_1, P_canaliculata_contig7703_21356_1, P_canaliculata_contig144184_5660_1, P_canaliculata_contig203_10180_1, P_canaliculata_contig2710_12581_1, P_canaliculata_contig92474_23231_1, P_canaliculata_contig72_20747_1, P_canaliculata_contig7878_21560_1, P_canaliculata_contig121423_2797_1, P_canaliculata_contig94143_23430_1

Subsystem: L-histidine biosynthesis